# LGI1
Organism: Ovis aries

Receptors in cell-cell communication lists:
- ADAM11: listed by ConnectomeDB2025; inferred from the human pair; PMID 18974846
- ADAM22: listed by ConnectomeDB2025; inferred from the human pair; PMID 18974846
- ADAM23: listed by ConnectomeDB2025; inferred from the human pair; PMID 18974846